NAD(+) biosynthesis in Nostoc sphaeroides CCNUC1

Class: Cofactor biosynthesis. Proteins placed by automatic annotation (unreviewed entries).

Sub-pathway: iminoaspartate from L-aspartate (oxidase route)
Step 1 of 1: L-aspartate oxidase (EC 1.4.3.16). Genes: GXM_02857 (A0A5P8VYB4)
  L-aspartate + O2 = iminosuccinate + H2O2 [RHEA:25876]

Sub-pathway: nicotinate D-ribonucleotide from nicotinate
Step 1 of 1: nicotinate phosphoribosyltransferase (EC 6.3.4.21). Genes: GXM_06980 (A0A5P8WBD8)
  5-phospho-alpha-D-ribose 1-diphosphate + nicotinate + ATP + H2O = nicotinate beta-D-ribonucleotide + ADP + phosphate + diphosphate [RHEA:36163]

Sub-pathway: quinolinate from iminoaspartate
Step 1 of 1: quinolinate synthase (EC 2.5.1.72). Genes: nadA (GXM_05484, A0A5P8W5W1)
  iminosuccinate + dihydroxyacetone phosphate = quinolinate + phosphate + 2 H2O + H(+) [RHEA:25888]

Sub-pathway: nicotinate D-ribonucleotide from quinolinate
Step 1 of 1: nicotinate-nucleotide diphosphorylase (carboxylating) (EC 2.4.2.19). Genes: GXM_01866 (A0A5P8VVM1)
  nicotinate beta-D-ribonucleotide + CO2 + diphosphate = quinolinate + 5-phospho-alpha-D-ribose 1-diphosphate + 2 H(+) [RHEA:12733]

Sub-pathway: deamido-NAD(+) from nicotinate D-ribonucleotide
Step 1 of 1: nicotinate-nucleotide adenylyltransferase (EC 2.7.7.18). Genes: nadD (GXM_00759, A0A5P8VSV8), nadD (GXM_06981, A0A5P8W9K6)
  nicotinate beta-D-ribonucleotide + ATP + H(+) = deamido-NAD(+) + diphosphate [RHEA:22860]

Sub-pathway: NAD(+) from deamido-NAD(+) (L-Gln route)
Step 1 of 1: NAD(+) synthase (glutamine-hydrolyzing) (EC 6.3.5.1). Genes: nadE (GXM_06983, A0A5P8WC49)
  deamido-NAD(+) + L-glutamine + ATP + H2O = L-glutamate + AMP + diphosphate + NAD(+) + H(+) [RHEA:24384]
